MapMan bin: Protein homeostasis > proteolysis > serine-type peptidase activities > chloroplast Clp-type protease complex > proteolytic core component ClpP1/3-6
Species: Beta vulgaris subsp. vulgaris
Database: MapMan bin assignment (MapMan store resource 534)
Identifier: 19.4.2.9.1
Parent bin: Protein homeostasis > proteolysis > serine-type peptidase activities > chloroplast Clp-type protease complex

Genes assigned to this bin (5):
- alg63313.1
- bv2_027520_fnjk
- bv4_080530_qecy
- bv5_107950_odst
- bv9_217670_xkmg
